Ligand: C0P6H8
Organism: Zea mays

Receptors in cell-cell communication lists:
A0A3L6E8C7: listed by PlantPhoneDB; from orthologs
B6TIC7: listed by PlantPhoneDB; from orthologs